1940621.7 (emmamglass/ProbioticsAndWomensHealth): Steroid hormone biosynthesis
Organism: Pseudomonas alloputida
13 reactions and 5 genes.
The model file names no subsystems; reactions are grouped by the subsystem or pathway that their identifiers have in BiGG, VMH, KEGG or MetaCyc, so a group may be only a fragment of its pathway.
The model names genes by KEGG entries, such as vir:X953_15095. These are probably homologs, not this organism's own genes.

- Estrone 3-sulfate + H2O => Estrone + Sulfate + H+ in the cytosol. Estrone 3-sulfate sulfohydrolase (EC 3.1.6.1, 3.1.6.2), encoded by vir:X953_15095 or sus:Acid_7475 or pcay:FRD00_07775.
- Cortodoxone + NADH + H+ <=> 17alpha,21-Dihydroxypregnenolone + NAD in the cytosol. 11-Deoxycortisol delta5-delat4-isomerase (EC 1.1.1.145, 5.3.3.1), encoded by dia:Dtpsy_2390.
- DHA + NAD <=> Androstenedione + NADH + H+ in the cytosol. 3Beta-Hydroxyandrost-5-En-17-One:Nad+ 3-Oxidoreductase/Delta5-Delta-4 Isomerase (EC 1.1.1.145, 5.3.3.1), encoded by dia:Dtpsy_2390.
- Testosterone + NADH + H+ <=> Androstenediol + NAD in the cytosol. Testosterone delta5-delat4-isomerase (EC 1.1.1.145, 5.3.3.1), encoded by dia:Dtpsy_2390.
- 4-Androsten-16alpha-ol-3,17-dione + NADH + H+ <=> 16alpha-Hydroxydehydroepiandrosterone + NAD in the cytosol. 16alpha-Hydroxyandrost-4-ene-3,17-dione delta5-delat4-isomerase (EC 1.1.1.145, 5.3.3.1), encoded by dia:Dtpsy_2390.
- Pregnenolone + NAD <=> Progesterone + NADH + H+ in the cytosol. Pregnenolone:NAD+ 3-oxidoreductase (EC 1.1.1.145, 5.3.3.1), encoded by dia:Dtpsy_2390.
- Cortisol + NADH + H+ <=> 11beta,17alpha,21-Trihydroxypregnenolone + NAD in the cytosol. Cortisol delta5-delat4-isomerase (EC 1.1.1.145, 5.3.3.1), encoded by dia:Dtpsy_2390.
- 21-Hydroxypregnenolone + NAD <=> DOC + NADH + H+ in the cytosol. 21-Hydroxypregnenolone:NAD+ 3-oxidoreductase (EC 1.1.1.145, 5.3.3.1), encoded by dia:Dtpsy_2390.
- 17alpha-Hydroxypregnenolone + NAD <=> 17alpha-Hydroxyprogesterone + NADH + H+ in the cytosol. 17alpha-Hydroxypregnenolone:NAD+ 3-oxidoreductase (EC 1.1.1.145, 5.3.3.1), encoded by dia:Dtpsy_2390.
- Cortol + NAD <=> Urocortisol + NADH + H+ in the cytosol. Cortol:NAD+ oxidoreductase (EC 1.1.1.53), encoded by auh:AWM75_00685.
- Cortolone + NAD <=> Urocortisone + NADH + H+ in the cytosol. Cortolone:NAD+ oxidoreductase (EC 1.1.1.53), encoded by auh:AWM75_00685.
- 3alpha,20alpha,21-Trihydroxy-5beta-pregnane-11-one + NAD <=> 5beta-Pregnane-3alpha,21-diol-11,20-dione + NADH + H+ in the cytosol. 3Alpha,20Alpha,21-Trihydroxy-5Beta-Pregnane-11-One:Nad+ Oxidoreductase (EC 1.1.1.53), encoded by auh:AWM75_00685.
- Diol + NAD <=> 3alpha-Hydroxy-5beta-pregnane-20-one + NADH + H+ in the cytosol. Pregnanediol:NAD+ oxidoreductase (EC 1.1.1.53), encoded by auh:AWM75_00685.

Genes: vir:X953_15095, sus:Acid_7475, pcay:FRD00_07775, dia:Dtpsy_2390, auh:AWM75_00685